Arginine and proline metabolism - Halopiger xanaduensis
KEGG pathway hxa00330
Organism: Halopiger xanaduensis (Prokaryotes > Archaea > Methanobacteriota > Halopiger)
Genes are placed on KEGG's reference pathway by orthology. The organism may not use every step.
Class: Metabolism > Amino acid metabolism

Polyamine biosynthesis, arginine => agmatine => putrescine => spermidine (module M00133, partly present):
1) L-Arginine => Agmatine. L-Arginine <=> Agmatine + CO2 (R00566, EC 4.1.1.19). Catalysed by arginine decarboxylase: Halxa_1839.
2) Agmatine => Putrescine. Agmatine + H2O <=> Putrescine + Urea (R01157, EC 3.5.3.11). Catalysed by agmatinase: Halxa_2141.
3) New starting compound: S-Adenosyl-L-methionine => S-Adenosylmethioninamine. Reaction R00178. No gene is listed for this step.
4) S-Adenosylmethioninamine + Putrescine => Spermidine. Reaction R01920. No gene is listed for this step.

Further reactions:
N4-Acetylaminobutanal => 4-Acetamidobutanoate. N4-Acetylaminobutanal + NAD+ + H2O <=> 4-Acetamidobutanoate + NADH + H+ (R05050, EC 1.2.1.3). Catalysed by aldehyde dehydrogenase (NAD+): Halxa_0551, Halxa_2013, Halxa_2169, Halxa_2669.
L-Proline => (S)-1-Pyrroline-5-carboxylate. L-Proline + Quinone <=> (S)-1-Pyrroline-5-carboxylate + Hydroquinone (R01253, EC 1.5.5.2). Catalysed by proline dehydrogenase: Halxa_0553, Halxa_2277.
L-Arginine => L-Ornithine. L-Arginine + H2O <=> L-Ornithine + Urea (R00551, EC 3.5.3.1). Catalysed by arginase: Halxa_0924.
4-Guanidinobutanamide => 4-Guanidinobutanoate. 4-Guanidinobutanamide + H2O <=> 4-Guanidinobutanoate + Ammonia (R03180, EC 3.5.1.4). Catalysed by amidase: Halxa_2143.
4-Aminobutyraldehyde => 4-Aminobutanoate. 4-Aminobutyraldehyde + NADP+ + H2O <=> 4-Aminobutanoate + NADPH + H+ (R01986, EC 1.2.1.3). Catalysed by aldehyde dehydrogenase (NAD+): Halxa_0551, Halxa_2013, Halxa_2169, Halxa_2669.
4-Aminobutyraldehyde => 4-Aminobutanoate. 4-Aminobutyraldehyde + NAD+ + H2O <=> 4-Aminobutanoate + NADH + H+ (R02549, EC 1.2.1.3). Catalysed by aldehyde dehydrogenase (NAD+): Halxa_0551, Halxa_2013, Halxa_2169, Halxa_2669.
Creatinine <=> Creatine. Creatinine + H2O <=> Creatine (R01884, EC 3.5.2.10). Catalysed by creatinine amidohydrolase: Halxa_1802, Halxa_2602.
N-Methylhydantoin <=> N-Carbamoylsarcosine. ATP + N-Methylhydantoin + 2 H2O <=> ADP + Orthophosphate + N-Carbamoylsarcosine (R03187, EC 3.5.2.14). Catalysed by N-methylhydantoinase A: Halxa_3411; N-methylhydantoinase B: Halxa_3410.
L-erythro-4-Hydroxyglutamate => (4R)-4-Hydroxy-2-oxoglutarate. L-erythro-4-Hydroxyglutamate + 2-Oxoglutarate <=> (4R)-4-Hydroxy-2-oxoglutarate + L-Glutamate (R05052, EC 2.6.1.1). Catalysed by aspartate aminotransferase: Halxa_2643, Halxa_3831, Halxa_4235.

Other genes on the map:
Halxa_2216: Conserved hypothetical protein CHP00300 [K28013; EC 4.3.1.12]
